A KEGG organism pathway
Organism: Chryseobacterium daecheongense (Prokaryotes > Bacteria > Bacteroidota > Chryseobacterium)
The steps and any description are KEGG's general ones. This genome's genes are matched to them by orthology.

Reaction sequence 1 (genes listed for only part of it)
1. GTP => 2,5-Diamino-6-(5-phospho-D-ribosylamino)pyrimidin-4(3H)-one. GTP + 4 H2O <=> Formate + 2,5-Diamino-6-(5-phospho-D-ribosylamino)pyrimidin-4(3H)-one + 2 Orthophosphate (R00425, EC 3.5.4.25). Catalysed by GTP cyclohydrolase II: ribA (MUU74_02620); 3,4-dihydroxy 2-butanone 4-phosphate synthase / GTP cyclohydrolase II: ribB (MUU74_08625).
2. 2,5-Diamino-6-(5-phospho-D-ribosylamino)pyrimidin-4(3H)-one => 5-Amino-6-(5'-phosphoribosylamino)uracil. 2,5-Diamino-6-(5-phospho-D-ribosylamino)pyrimidin-4(3H)-one + H2O <=> 5-Amino-6-(5'-phosphoribosylamino)uracil + Ammonia (R03459, EC 3.5.4.26). Catalysed by diaminohydroxyphosphoribosylaminopyrimidine deaminase / 5-amino-6-(5-phosphoribosylamino)uracil reductase: ribD (MUU74_01675).
3. 5-Amino-6-(5'-phosphoribosylamino)uracil => 5-Amino-6-(5'-phospho-D-ribitylamino)uracil. 5-Amino-6-(5'-phospho-D-ribitylamino)uracil + NADP+ <=> 5-Amino-6-(5'-phosphoribosylamino)uracil + NADPH + H+ (R03458, EC 1.1.1.193). Catalysed by diaminohydroxyphosphoribosylaminopyrimidine deaminase / 5-amino-6-(5-phosphoribosylamino)uracil reductase: ribD.
4. 5-Amino-6-(5'-phospho-D-ribitylamino)uracil => 5-Amino-6-(1-D-ribitylamino)uracil. Reaction R07280. No gene is listed for this step.
5. New starting compound: D-Ribulose 5-phosphate => L-3,4-Dihydroxybutan-2-one 4-phosphate. D-Ribulose 5-phosphate <=> L-3,4-Dihydroxybutan-2-one 4-phosphate + Formate (R07281, EC 4.1.99.12). Catalysed by 3,4-dihydroxy 2-butanone 4-phosphate synthase: ribB (MUU74_07805); 3,4-dihydroxy 2-butanone 4-phosphate synthase / GTP cyclohydrolase II: ribB.
6. 5-Amino-6-(1-D-ribitylamino)uracil + L-3,4-Dihydroxybutan-2-one 4-phosphate => 6,7-Dimethyl-8-(D-ribityl)lumazine. 5-Amino-6-(1-D-ribitylamino)uracil + L-3,4-Dihydroxybutan-2-one 4-phosphate <=> 6,7-Dimethyl-8-(D-ribityl)lumazine + 2 H2O + Orthophosphate (R04457, EC 2.5.1.78). Catalysed by 6,7-dimethyl-8-ribityllumazine synthase: ribH (MUU74_04420).
7. 6,7-Dimethyl-8-(D-ribityl)lumazine => Riboflavin. 2 6,7-Dimethyl-8-(D-ribityl)lumazine <=> Riboflavin + 5-Amino-6-(1-D-ribitylamino)uracil (R00066, EC 2.5.1.9). Catalysed by riboflavin synthase: MUU74_07100.
8. Riboflavin => FMN. ATP + Riboflavin <=> ADP + FMN (R00549, EC 2.7.1.26). Catalysed by riboflavin kinase / FMN adenylyltransferase: MUU74_13155.
9. FMN => FAD. ATP + FMN <=> Diphosphate + FAD (R00161, EC 2.7.7.2). Catalysed by riboflavin kinase / FMN adenylyltransferase: MUU74_13155.

The pathway described above: Riboflavin metabolism - Chryseobacterium daecheongense
KEGG pathway cdae00740
Class: Metabolism > Metabolism of cofactors and vitamins
